# Pyruvate metabolism - Halobacillus shinanisalinarum
KEGG pathway hshi00620
Organism: Halobacillus shinanisalinarum (Prokaryotes > Bacteria > Bacilli > Halobacillus)
Genes are placed on KEGG's reference pathway by orthology. The organism may not use every step.
Class: Metabolism > Carbohydrate metabolism

Pyruvate oxidation, pyruvate => acetyl-CoA (module M00307, complete in this genome):
Step 1: Pyruvate + Thiamin diphosphate => 2-(alpha-Hydroxyethyl)thiamine diphosphate. Pyruvate + Thiamin diphosphate <=> 2-(alpha-Hydroxyethyl)thiamine diphosphate + CO2 (R00014, EC 1.2.4.1). Catalysed by pyruvate dehydrogenase E1 component subunit alpha: pdhA (MUO14_21945); pyruvate dehydrogenase E1 component subunit beta: MUO14_16385, MUO14_21950.
Step 2: 2-(alpha-Hydroxyethyl)thiamine diphosphate + Enzyme N6-(lipoyl)lysine <=> [Dihydrolipoyllysine-residue acetyltransferase] S-acetyldihydrolipoyllysine + Thiamin diphosphate (R03270, EC 1.2.4.1). Catalysed by pyruvate dehydrogenase E1 component subunit alpha: pdhA; pyruvate dehydrogenase E1 component subunit beta: MUO14_16385, MUO14_21950.
Step 3: [Dihydrolipoyllysine-residue acetyltransferase] S-acetyldihydrolipoyllysine <=> Acetyl-CoA + Enzyme N6-(dihydrolipoyl)lysine. Acetyl-CoA + Enzyme N6-(dihydrolipoyl)lysine <=> CoA + [Dihydrolipoyllysine-residue acetyltransferase] S-acetyldihydrolipoyllysine (R02569, EC 2.3.1.12). Catalysed by pyruvate dehydrogenase E2 component (dihydrolipoyllysine-residue acetyltransferase): MUO14_16390, MUO14_21955.
* Alternative to steps 1-3: Pyruvate => Acetyl-CoA. Pyruvate + CoA + NAD+ <=> Acetyl-CoA + CO2 + NADH + H+ (R00209, EC 1.2.1.104). Catalysed by pyruvate dehydrogenase E1 component subunit alpha: pdhA; pyruvate dehydrogenase E1 component subunit beta: MUO14_16385, MUO14_21950; dihydrolipoyl dehydrogenase: lpdA (MUO14_01360), lpdA (MUO14_21960); pyruvate dehydrogenase E2 component (dihydrolipoyllysine-residue acetyltransferase): MUO14_16390, MUO14_21955.
Step 4: Enzyme N6-(dihydrolipoyl)lysine <=> Enzyme N6-(lipoyl)lysine. Enzyme N6-(dihydrolipoyl)lysine + NAD+ <=> Enzyme N6-(lipoyl)lysine + NADH + H+ (R07618, EC 1.8.1.4). Catalysed by dihydrolipoyl dehydrogenase: lpdA.

Phosphate acetyltransferase-acetate kinase pathway, acetyl-CoA => acetate (module M00579, complete in this genome):
Step 1: Acetyl-CoA <=> Acetyl phosphate. Acetyl-CoA + Orthophosphate <=> CoA + Acetyl phosphate (R00230, EC 2.3.1.8). Catalysed by phosphate acetyltransferase: pta (MUO14_08885).
Step 2: Acetyl phosphate <=> Acetate. ATP + Acetate <=> ADP + Acetyl phosphate (R00315, EC 2.7.2.1). Catalysed by acetate kinase: MUO14_03990.

CAM (Crassulacean acid metabolism), dark (module M00168, complete in this genome):
Step 1: Phosphoenolpyruvate + CO2 => Oxaloacetate. Orthophosphate + Oxaloacetate <=> H2O + Phosphoenolpyruvate + CO2 (R00345, EC 4.1.1.31). Catalysed by phosphoenolpyruvate carboxylase: ppc (MUO14_16575).
Step 2: Oxaloacetate <=> (S)-Malate. (S)-Malate + NAD+ <=> Oxaloacetate + NADH + H+ (R00342, EC 1.1.1.37). Catalysed by malate dehydrogenase: mdh (MUO14_03850).

Further reactions:
* Pyruvate <=> Phosphoenolpyruvate. ATP + Pyruvate + Orthophosphate <=> AMP + Phosphoenolpyruvate + Diphosphate (R00206, EC 2.7.9.1). Catalysed by pyruvate, orthophosphate dikinase: ppdK (MUO14_07140).
* Phosphoenolpyruvate => Pyruvate. ATP + Pyruvate <=> ADP + Phosphoenolpyruvate (R00200, EC 2.7.1.40). Catalysed by pyruvate kinase: pyk (MUO14_03875).
* Pyruvate => Acetyl phosphate. Pyruvate + Orthophosphate + Oxygen <=> Acetyl phosphate + Hydrogen peroxide + CO2 (R00207, EC 1.2.3.3). Catalysed by pyruvate oxidase: MUO14_21915.
* Acetyl phosphate => Acetate. Acetyl phosphate + H2O <=> Acetate + Orthophosphate (R00317, EC 3.6.1.7). Catalysed by acylphosphatase: MUO14_00415.
* Acetate <=> Acetyl adenylate. ATP + Acetate <=> Diphosphate + Acetyl adenylate (R00316, EC 6.2.1.1). Catalysed by acetyl-CoA synthetase: MUO14_00175, acsA (MUO14_11930), acsA (MUO14_14250), MUO14_19120.
* Acetyl adenylate <=> Acetyl-CoA. Acetyl adenylate + CoA <=> AMP + Acetyl-CoA (R00236, EC 6.2.1.1). Catalysed by acetyl-CoA synthetase: MUO14_00175, acsA, MUO14_19120.
* Acetyl-CoA => Acetoacetyl-CoA. 2 Acetyl-CoA <=> CoA + Acetoacetyl-CoA (R00238, EC 2.3.1.9). Catalysed by acetyl-CoA C-acetyltransferase: MUO14_06510, MUO14_06645, MUO14_08700, MUO14_11045, MUO14_15780, MUO14_19420, MUO14_22715.
* Acetyl-CoA => (S)-Malate. (S)-Malate + CoA <=> Acetyl-CoA + H2O + Glyoxylate (R00472, EC 2.3.3.9). Catalysed by malate synthase: MUO14_21320.
* (S)-Malate <=> Pyruvate. (S)-Malate + NAD+ <=> Pyruvate + CO2 + NADH + H+ (R00214, EC 1.1.1.38). Catalysed by malate dehydrogenase (oxaloacetate-decarboxylating): MUO14_03900.
* Acetyl-CoA => Malonyl-CoA. ATP + Acetyl-CoA + HCO3- <=> ADP + Orthophosphate + Malonyl-CoA (R00742, EC 6.4.1.2). Catalysed by acetyl-CoA carboxylase, biotin carboxylase subunit: MUO14_00150, accC (MUO14_01470); acetyl-CoA carboxylase carboxyl transferase subunit alpha: accA (MUO14_03885); acetyl-CoA carboxylase carboxyl transferase subunit beta: accD (MUO14_03890); acetyl-CoA carboxylase biotin carboxyl carrier protein: MUO14_00155, accB (MUO14_01475).
* Acetyl-CoA => alpha-Isopropylmalate. alpha-Isopropylmalate + CoA <=> Acetyl-CoA + 3-Methyl-2-oxobutanoic acid + H2O (R01213, EC 2.3.3.13). Catalysed by 2-isopropylmalate synthase: MUO14_21405.
* (R)-Lactate => Pyruvate. (R)-Lactate + 2 Ferricytochrome c <=> Pyruvate + 2 Ferrocytochrome c + 2 H+ (R00197, EC 1.1.2.4). Catalysed by D-lactate dehydrogenase (cytochrome): MUO14_14340.
* Oxaloacetate <=> Phosphoenolpyruvate. ATP + Oxaloacetate <=> ADP + Phosphoenolpyruvate + CO2 (R00341, EC 4.1.1.49). Catalysed by phosphoenolpyruvate carboxykinase (ATP): pckA (MUO14_04335).
* Phosphoenolpyruvate => Pyruvate. Nucleoside triphosphate + Pyruvate <=> NDP + Phosphoenolpyruvate (R02320, EC 2.7.1.40). Catalysed by pyruvate kinase: pyk.
* (S)-Malate <=> Fumarate. (S)-Malate <=> Fumarate + H2O (R01082, EC 4.2.1.2). Catalysed by fumarate hydratase subunit alpha: MUO14_08125; fumarate hydratase subunit beta: MUO14_08120; fumarate hydratase, class II: fumC (MUO14_08190), fumC (MUO14_20245).
* (S)-Malate <=> Oxaloacetate. (S)-Malate + FAD <=> Oxaloacetate + FADH2 (R01257, EC 1.1.5.4). Catalysed by malate dehydrogenase (quinone): MUO14_17570.
* Acetaldehyde <=> Acetate. Acetaldehyde + NAD+ + H2O <=> Acetate + NADH + H+ (R00710, EC 1.2.1.3). Catalysed by aldehyde dehydrogenase (NAD+): MUO14_01250, MUO14_07530, MUO14_08815, MUO14_16755, MUO14_17645, MUO14_18615.
* Acetaldehyde <=> Acetate. Acetaldehyde + NADP+ + H2O <=> Acetate + NADPH + H+ (R00711, EC 1.2.1.-). Catalysed by aldehyde dehydrogenase: MUO14_10205.
* Ethanol <=> Acetaldehyde. Ethanol + NAD+ <=> Acetaldehyde + NADH + H+ (R00754, EC 1.1.1.1). Catalysed by S-(hydroxymethyl)glutathione dehydrogenase / alcohol dehydrogenase: MUO14_12855.
* (R)-S-Lactoylglutathione => (R)-Lactate. (R)-S-Lactoylglutathione + H2O <=> Glutathione + (R)-Lactate (R01736, EC 3.1.2.6). Catalysed by hydroxyacylglutathione hydrolase: MUO14_01650, MUO14_10125.
* Methylglyoxal => Pyruvate. Methylglyoxal + NAD+ + H2O <=> Pyruvate + NADH + H+ (R00203, EC 1.2.1.22). Catalysed by lactaldehyde dehydrogenase / glycolaldehyde dehydrogenase: aldA (MUO14_11915), aldA (MUO14_23765).
* Methylglyoxal <=> (S)-Lactaldehyde. (S)-Lactaldehyde + NADP+ <=> Methylglyoxal + NADPH + H+ (R02260, EC 1.1.1.283). Catalysed by methylglyoxal/glyoxal reductase: MUO14_19950.
* (S)-Lactaldehyde => (S)-Lactate. (S)-Lactaldehyde + NAD+ + H2O <=> (S)-Lactate + NADH + H+ (R01446, EC 1.2.1.22). Catalysed by lactaldehyde dehydrogenase / glycolaldehyde dehydrogenase: aldA.
* (R)-S-Lactoylglutathione <=> Methylglyoxal. (R)-S-Lactoylglutathione <=> Glutathione + Methylglyoxal (R02530, EC 4.4.1.5). Catalysed by lactoylglutathione lyase: MUO14_22510.

Modules complete in this genome:
* Phosphate acetyltransferase-acetate kinase pathway, acetyl-CoA => acetate (M00579)
* CAM (Crassulacean acid metabolism), dark (M00168)
* Pyruvate oxidation, pyruvate => acetyl-CoA (M00307)
